Organism: Thermomonospora cellulosilytica. Proteins placed by automatic annotation (unreviewed entries).

Sub-pathway: L-homoserine from L-aspartate
Step 1 of 3: aspartate kinase (EC 2.7.2.4). Genes: HNR21_000802 (A0A7W3R733)
  L-aspartate + ATP = 4-phospho-L-aspartate + ADP [RHEA:23776]
Step 2 of 3: aspartate-semialdehyde dehydrogenase (EC 1.2.1.11). Genes: asd (HNR21_000803, A0A7W3R6U5)
  L-aspartate 4-semialdehyde + phosphate + NADP(+) = 4-phospho-L-aspartate + NADPH + H(+) [RHEA:24284]
Step 3 of 3: homoserine dehydrogenase (EC 1.1.1.3). Genes: HNR21_006609 (A0A7W3RC46)
  L-homoserine + NAD(+) = L-aspartate 4-semialdehyde + NADH + H(+) [RHEA:15757]
  L-homoserine + NADP(+) = L-aspartate 4-semialdehyde + NADPH + H(+) [RHEA:15761]

Sub-pathway: L-methionine from L-homocysteine (MetH route)
Step 1 of 1: methionine synthase (EC 2.1.1.13). Genes: HNR21_004941 (A0A7W3RAU5)
  (6S)-5-methyl-5,6,7,8-tetrahydrofolate + L-homocysteine = (6S)-5,6,7,8-tetrahydrofolate + L-methionine [RHEA:11172]

Pathway: L-methionine biosynthesis via de novo pathway (amino-acid biosynthesis) in Thermomonospora cellulosilytica.
